Glycolysis / Gluconeogenesis in Thermofilum adornatum 1505
Subsystem of KBase model GCF_000813245.1, a genome-scale metabolic model of Thermofilum adornatum 1505. It holds 14 reactions and 17 genes.
The model file names no subsystems; reactions are grouped by the subsystem or pathway that their identifiers have in BiGG, VMH, KEGG or MetaCyc, so a group may be only a fragment of its pathway.

- ATP + CoA + Acetate ⇌ ADP + Phosphate + Acetyl-CoA in the cytosol. Acetate:CoA ligase (ADP-forming) (EC 6.2.1.13), encoded by (TCARB_RS07690 and TCARB_RS05030) or TCARB_RS06555.
- ATP + Pyruvate ⇌ ADP + Phosphoenolpyruvate + H+ in the cytosol. ATP:pyruvate 2-O-phosphotransferase (EC 2.7.1.40), encoded by pyk [TCARB_RS07655].
- Oxaloacetate + GTP ⇌ CO2 + GDP + Phosphoenolpyruvate in the cytosol. GTP:oxaloacetate carboxy-lyase (adding GTP;phosphoenolpyruvate-forming) (EC 4.1.1.32), encoded by TCARB_RS04090.
- 2-Phospho-D-glycerate ⇌ H2O + Phosphoenolpyruvate in the cytosol. 2-phospho-D-glycerate hydro-lyase (phosphoenolpyruvate-forming) (EC 4.2.1.11), encoded by eno [TCARB_RS06570].
- NAD + Phosphate + Glyceraldehyde3-phosphate ⇌ NADH + H+ + 1,3-Bisphospho-D-glycerate in the cytosol. D-Glyceraldehyde-3-phosphate:NAD+ oxidoreductase(phosphorylating) (EC 1.2.1.12, 1.2.1.59), encoded by gap [TCARB_RS00570].
- ATP + 3-Phosphoglycerate ⇌ ADP + 1,3-Bisphospho-D-glycerate in the cytosol. ATP:3-phospho-D-glycerate 1-phosphotransferase (EC 2.7.2.3), encoded by TCARB_RS00650.
- H2O + 1,3-Bisphospho-D-glycerate → Phosphate + H+ + 3-Phosphoglycerate in the cytosol. 3-Phospho-D-glyceroyl phosphate phosphohydrolase (EC 3.6.1.7), encoded by TCARB_RS00465.
- 2-Phospho-D-glycerate ⇌ 3-Phosphoglycerate in the cytosol. 2-Phospho-D-glycerate 2,3-phosphomutase (EC 5.4.2.1, 5.4.2.11, 5.4.2.12), encoded by TCARB_RS00510.
- Glyceraldehyde3-phosphate ⇌ Glycerone-phosphate in the cytosol. D-glyceraldehyde-3-phosphate aldose-ketose-isomerase (EC 5.3.1.1), encoded by tpiA [TCARB_RS01085].
- ADPglucose + glycogen(n-1) ⇌ ADP + Glycogen in the cytosol. glycogen synthase (ADPGlc) (EC 2.4.1.21), encoded by TCARB_RS00865.
- ATP + beta-D-Glucose ⇌ ADP + H+ + beta-D-Glucose 6-phosphate in the cytosol. ATP:beta-D-glucose 6-phosphotransferase (EC 2.7.1.1, 2.7.1.2), encoded by TCARB_RS01295.
- beta-D-Glucose 6-phosphate ⇌ D-fructose-6-phosphate in the cytosol. beta-D-Glucose 6-phosphate ketol-isomerase (EC 5.3.1.9), encoded by TCARB_RS09465.
- NAD + Ethanol ⇌ NADH + H+ + Acetaldehyde in the cytosol. Ethanol:NAD+ oxidoreductase (EC 1.1.1.1, 1.1.1.71), encoded by TCARB_RS01635 and TCARB_RS04870 and TCARB_RS05555.
- NADPH + Acetate + 2 H+ → H2O + NADP + Acetaldehyde in the cytosol. Acetaldehyde:NADP+ oxidoreductase (EC 1.2.1.3, 1.2.1.4, 1.2.1.5), no gene assigned.

Genes: TCARB_RS07690, TCARB_RS05030, TCARB_RS06555, pyk, gap, TCARB_RS04090, TCARB_RS09465, tpiA, TCARB_RS00865, TCARB_RS01295, TCARB_RS00650, TCARB_RS00510, TCARB_RS00465, TCARB_RS01635, TCARB_RS04870, TCARB_RS05555, eno